Prephenate biosynthesis in Bordetella ansorpii

Class: Metabolic intermediate biosynthesis. Proteins placed by automatic annotation (unreviewed entries).

Sub-pathway: prephenate from chorismate
Step 1 of 1: chorismate mutase (EC 5.4.99.5); prephenate dehydratase (EC 4.2.1.51). Genes: pheA (SAMEA3906486_01887, A0A157SCM4)
  chorismate = prephenate [RHEA:13897]
  prephenate + H(+) = 3-phenylpyruvate + CO2 + H2O [RHEA:21648]
